Biotin Metabolism (SMP0378719)

Organism: Megasphaera elsdenii DSM 20460
Category: Metabolite Pathway / Metabolic
Propagated by homology from SMP0000785

Reactions among these elements:
1. 3-Ketopimeloyl-[acp] methyl ester + NADPH + Hydrogen Ion => NADP + 3-Hydroxypimeloyl-[acp] methyl ester ; catalyst: 3-oxoacyl-[acyl-carrier-protein] reductase
2. 3-Ketoglutaryl-[acp] methyl ester  + NADPH + Hydrogen Ion => NADP + a 3R-hydroxyglutaryl-[acp] methyl ester; catalyst: 3-oxoacyl-[acyl-carrier-protein] reductase
3. Dethiobiotin + 2 S-Adenosylmethionine + 2 Hydrogen Ion + a sulfurated [sulfur carrier] => Biotin + 2 L-Methionine + 2 5'-Deoxyadenosine; catalyst: biotin synthase

Proteins:
Bifunctional ligase/repressor BirA; Methyltransferase; 3-oxoacyl-[acyl-carrier-protein] synthase 2; 3-oxoacyl-[acyl-carrier-protein] reductase; 3-hydroxyacyl-[acyl-carrier-protein] dehydratase FabZ; Cystathionine beta-lyase; Adenosylmethionine-8-amino-7-oxononanoate aminotransferase; ATP-dependent dethiobiotin synthetase BioD; Biotin synthase

Genes in the diagram:
birA, MELS_1293, MELS_0067, MELS_0070, fabZ, MELS_0901, MELS_1685, bioA, bioD, bioB

Compounds and other labels in the diagram:
3-Hydroxypimeloyl-[acp] methyl ester ; 3-Ketoglutaryl-[acp] methyl ester ; 3-Ketopimeloyl-[acp] methyl ester; 5'-Deoxyadenosine; 7,8-Diaminononanoate; 8-amino-7-oxononanoic acid; a 3R-hydroxyglutaryl-[acp] methyl ester; Adenosine diphosphate; Adenosine monophosphate; Adenosine triphosphate; a holo-[acyl-carrier protein]; a malonyl-[acp]; a malonyl-[acp] methyl ester; an enoylpimeloyl-[acp] methyl ester; a pimeloyl-[acp]; a pimeloyl-[acp] methyl ester; Apo-[carboxylase]; a sulfurated [sulfur carrier]; Biotin; Biotin-Carboxyl Carrying Protein; Biotinyl-5'-AMP; Carbon dioxide; Dethiobiotin; diphosphate; Enoylglutaryl-[acp] methyl ester ; Fatty acid; Glutaryl-[acp] methyl ester ; Hydrogen Ion; L-Alanine; L-Methionine; Methanol; NADP; NADPH; Phosphate; Protein; S-Adenosyl-4-methylthio-2-oxobutanoate; S-Adenosylhomocysteine; S-Adenosylmethionine; Water

Summary:
Biotin (vitamin H or vitamin B7) is the essential cofactor of biotin-dependent carboxylases, such as pyruvate carboxylase and acetyl-CoA carboxylase. In E. coli and many organisms, pimelate thioester is derived from malonyl-ACP. The pathway starts with a malonyl-[acp] interacting with S-adenosylmethionine through a biotin synthesis protein BioC resulting in an S-adenosylhomocysteine and a malonyl-[acp] methyl ester. The latter compound is then involved in the synthesis of a 3-ketoglutaryl-[acp] methyl ester through a 3-oxoacyl-[acyl-carrier-protein] synthase. The compound 3-ketoglutaryl-[acp] methyl ester is reduced by a NADPH-mediated 3-oxoacyl-[acyl-carrier-protein] reductase resulting in a 3R-hydroxyglutaryl-[acp] methyl ester. It is then dehydrated through a (3R)-hydroxymyristoyl-[acp] dehydratase producing an enoylglutaryl-[acp] methyl ester. enoylglutaryl-[acp] methyl ester is then reduced through an NADPH mediated enoyl-acp-reductase [NADH] resulting in a glutaryl-[acp] methyl ester. Continuing, glutaryl-[acp] methyl ester interacts with a malonyl-[acp] through a 3-oxoacyl-[acp] synthase 2 resulting in a 3-ketopimeloyl [acp] methyl ester then is further reduced through an NADPH 3-oxoacyl [acp] reductase producing a 3-hydroxypimeloyl-[acp] methyl ester and then dehydrated by (3R)-hydroxymyristoyl-[acp] dehydratase to produce an enoylpimeloyl-[acp] methyl ester. The product is then reduced by an NADPH-dependent enoyl-[acp]reductase resulting in a pimeloyl-[acp] methyl ester. Reacting with water through a carboxylesterase, pimeloyl-[acp] methyl ester is converted into a pimeloyl-[acp] and a methanol. The pimeloyl-acp reacts with L-alanine through an 8-amino-7-oxononanoate synthase resulting in 8-amino-7-oxononanoate which in turn reacts with S-adenosylmethionine through a 7,8-diaminonanoate transaminase resulting in an S-adenosyl-4-methylthio-2-oxobutanoate and 7,8-diaminononanoate. The latter compound is then dephosphorylated through a dethiobiotin synthetase resulting in a dethiobiotin. This compound interacts with a sulfurated[sulfur carrier), a hydrogen ion, and an S-adenosylmethionine through a biotin synthase to produce biotin and releasing L-methionine and a 5-deoxyadenosine. Finally, biotin is then metabolized by a bifunctional protein resulting in pyrophosphate and biotinyl-5-AMP which in turn reacts with the same protein (bifunctional protein birA resulting in a biotin carboxyl carrying protein. This product then enters fatty acid biosynthesis.